Proteasomal Pup-dependent pathway in Bifidobacterium leontopitheci

Class: Protein degradation. Proteins placed by automatic annotation (unreviewed entries).

Other members. Genes: F7D09_0076 (A0A6I1GY66)
